Vancomycin resistance - Thermoclostridium stercorarium subsp. stercorarium DSM 8532
KEGG pathway css01502
Organism: Thermoclostridium stercorarium subsp. stercorarium DSM 8532 (Prokaryotes > Bacteria > Clostridia > Thermoclostridium)
Genes are placed on KEGG's reference pathway by orthology. The organism may not use every step.
Class: Human Diseases > Drug resistance: antimicrobial

Vancomycin (VCM) is a glycopeptide antibiotic agent that inhibits the synthesis of peptidolgycan in the production of bacterial cell walls. It is active in most Gram-positive bacteria and acts by binding to the D-Ala-D-Ala C-terminus of pentapeptide, thus blocking the addition of subunits to the peptidoglycan backbone. The resistance to VCM was first described among enterococci in the late 1980s in Europe. Subsequently, vancomycin-resistant enteococci (VRE) have been observed in many countries. The genes encoding resistance are carried on plasmids that can tranfer themselves from cell to cell and on tranponsons that can jump from plamids to the chromosome. Up to now, at least six resistance operon types are characterized, namely VanA, VanB, VanC, VanD, VanE and VanG. The VanA and VanB operons are detected on plasmids or in the chromosome, whereas the rest are found in the chromosome. In addition, Streptomyces, which is non-pathogenic, non-glycopeptide-producing actinomycete, also shows high-level resistance to VCM. In Streptomyces, novel genes (vanK and vanJ) are characterized with no counterparts found in the resistance clusters of pathogenic bacteria. The expression of vancomycin resistance pathway is induced by the VanS-VanR two component system, and D-Ala-D-Lac or D-Ala-D-Ser dipsipeptides are formed in place of D-Ala-D-Ala dipeptide. Thus, VCM cannot bind to pentadepsipeptide[D-Lac] or pentadepsipeptide[D-Ser]. The D-Ala-D-Lac variation shows high levels of resistance to VCM, especially in VanA type, wheras the D-Ala-D-Ser variation shows low levels of resistance. The modified pepidoglycan can interact with cross-linking enzymes (PBPs), thus cell wall is successfully formed.

## Genes
ddl1 (Cst_c16020): D-alanine--D-alanine ligase Ddl [K01921; EC 6.3.2.4]
ddl2 (Cst_c25340): D-alanine--D-alanine ligase Ddl [K01921; EC 6.3.2.4]
alr (Cst_c25130): alanine racemase Alr [K01775; EC 5.1.1.1]
murF (Cst_c21810): UDP-N-acetylmuramoyl-tripeptide--D-alanyl-D-alanine ligase MurF [K01929; EC 6.3.2.10]
mraY (Cst_c21800): phospho-N-acetylmuramoyl-pentapeptide-transferase MraY [K01000; EC 2.7.8.13]
murG (Cst_c08100): UDP-N-acetylglucosamine--N-acetylmuramyl-(pentapeptide) pyrophosphoryl-undecaprenol N-acetylglucosamine transferase MurG [K02563; EC 2.4.1.227]
vanXY (Cst_c10790): D-alanyl-D-alanine carboxypeptidase VanXY [K07260; EC 3.4.17.14]
yodJ (Cst_c10800): putative carboxypeptidase YodJ [K07260; EC 3.4.17.14]
yoaR (Cst_c11740): putative factor for cell wall maintenance or synthesis YoaR [K18346]
